Organism: Belliella pelovolcani. Proteins placed by automatic annotation (unreviewed entries).

Member: gamma-glutamyltransferase (EC 2.3.2.2); glutathione gamma-glutamate hydrolase (EC 3.4.19.13). Genes: SAMN05421761_104106 (A0A1N7LTG4)
  an N-terminal (5-L-glutamyl)-[peptide] + an alpha-amino acid = 5-L-glutamyl amino acid + an N-terminal L-alpha-aminoacyl-[peptide] [RHEA:23904]
  an S-substituted glutathione + H2O = an S-substituted L-cysteinylglycine + L-glutamate [RHEA:59468]
  glutathione + H2O = L-cysteinylglycine + L-glutamate [RHEA:28807]

Pathway: glutathione metabolism (sulfur metabolism) in Belliella pelovolcani.
